Coenzyme A biosynthesis in Chitinophaga niabensis

Class: Cofactor biosynthesis. Proteins placed by automatic annotation (unreviewed entries).

Sub-pathway: CoA from (R)-pantothenate
Step 1 of 5: pantothenate kinase (EC 2.7.1.33). Genes: coaX (SAMN04488055_4516, A0A1N6JVI8)
  (R)-pantothenate + ATP = (R)-4'-phosphopantothenate + ADP + H(+) [RHEA:16373]
Step 3 of 5: phosphopantothenoylcysteine decarboxylase (EC 4.1.1.36); phosphopantothenate--cysteine ligase (CTP) (EC 6.3.2.5). Genes: coaBC (SAMN04488055_3340, A0A1N6HF13)
  N-[(R)-4-phosphopantothenoyl]-L-cysteine + H(+) = (R)-4'-phosphopantetheine + CO2 [RHEA:16793]
  (R)-4'-phosphopantothenate + L-cysteine + CTP = N-[(R)-4-phosphopantothenoyl]-L-cysteine + CMP + diphosphate + H(+) [RHEA:19397]
Step 4 of 5: pantetheine-phosphate adenylyltransferase (EC 2.7.7.3). Genes: coaD (SAMN04488055_2395, A0A1N6FT25)
  (R)-4'-phosphopantetheine + ATP + H(+) = 3'-dephospho-CoA + diphosphate [RHEA:19801]
Step 5 of 5: dephospho-CoA kinase (EC 2.7.1.24). Genes: coaE (SAMN04488055_2415, A0A1N6FU76)
  3'-dephospho-CoA + ATP = ADP + CoA + H(+) [RHEA:18245]
